MapMan bin: RNA processing > RNA modification > tRNA methylation > tRNA guanosine-methyltransferase (TRM10)
Species: Chenopodium quinoa
Database: MapMan bin assignment (PLAZA 5.0)
Identifier: 16.5.7.11
Parent bin: RNA processing > RNA modification > tRNA methylation

Genes assigned to this bin (2):
- LOC110713124 (tRNA (guanine(9)-N1)-methyltransferase-like)
- AUR62034063
